Tricarboxylic acid cycle in Tortispora caseinolytica NRRL Y-17796

Class: Carbohydrate metabolism. Proteins placed by automatic annotation (unreviewed entries).

Sub-pathway: succinate from succinyl-CoA (ligase route)
Step 1 of 1: succinate--CoA ligase (ADP-forming) (EC 6.2.1.5). Genes: CANCADRAFT_82388 (A0A1E4TK04), CANCADRAFT_63533 (A0A1E4TKA3)
  succinate + ATP + CoA = succinyl-CoA + ADP + phosphate [RHEA:17661]

Sub-pathway: fumarate from succinate (eukaryal route)
Step 1 of 1: succinate dehydrogenase (EC 1.3.5.1). Genes: CANCADRAFT_72911 (A0A1E4TIM6), CANCADRAFT_30286 (A0A1E4TJV0)
  a quinone + succinate = fumarate + a quinol [RHEA:40523]
